Organism: Aliidiomarina taiwanensis. Proteins placed by automatic annotation (unreviewed entries).

Other members. Genes: lspA (CWE15_06450, A0A432X8H8)

Pathway: lipoprotein biosynthesis (signal peptide cleavage) (protein modification) in Aliidiomarina taiwanensis.
